Other glycan degradation - Aquimarina besae
KEGG pathway abez00511
Organism: Aquimarina besae (Prokaryotes > Bacteria > Bacteroidota > Aquimarina)
Derived from the reference map by orthology, which does not show that the pathway is active here.
Only part of this genome's gene assignments is listed here.
Class: Metabolism > Glycan biosynthesis and metabolism

Genes:
* ACE94K_05865: glycoside hydrolase family 2 TIM barrel-domain containing protein [K01190; EC 3.2.1.23]
